Organism: Pandoraea horticolens. Proteins placed by automatic annotation (unreviewed entries).

Sub-pathway: UMP from uracil
Step 1 of 1: uracil phosphoribosyltransferase (EC 2.4.2.9). Genes: upp (PHO31112_01607, A0A5E4TW59)
  UMP + diphosphate = 5-phospho-alpha-D-ribose 1-diphosphate + uracil [RHEA:13017]

Pathway: UMP biosynthesis via salvage pathway (pyrimidine metabolism) in Pandoraea horticolens.
